Proline degradation in Flavisolibacter tropicus LCS9

Genome GCF_001644645.1 (Bacteroidota); 2 of 2 orthologous groups present.

- AdhE, Succinate-semialdehyde dehydrogenase (COG1012; EC 1.2.1.16): SY85_RS01320 (WP_226998969.1, 538 aa), SY85_RS01770 (WP_066401504.1, 508 aa), SY85_RS03570 (WP_066401841.1, 541 aa), SY85_RS15065 (WP_066405731.1, 681 aa), SY85_RS18665 (WP_226998897.1, 457 aa), SY85_RS23505 (WP_066408444.1, 482 aa)
- PutA, Proline dehydrogenase (COG0506; EC 1.5.5.2): SY85_RS06100 (WP_193408750.1, 409 aa)
